LSM1: predicted functional interactions
Reactome functional interaction network. Organism: Homo sapiens.

LSM1 has a predicted functional interaction (classifier score) with CLNS1A (0.91), DCPS (0.92), EFTUD2 (0.92), LSM8 (0.94), PAN2 (0.93), PATL2 (0.92), PRPF3 (0.89), PRPF6 (0.89), SNRNP40 (0.90), SNRPD1 (0.94), SNRPD2 (0.91), SNRPF (0.92), SNRPG (0.93), USP39 (0.89).